PpGpp biosynthesis in Knoellia locipacati

Class: Purine metabolism. Proteins placed by automatic annotation (unreviewed entries).

Sub-pathway: ppGpp from GTP
Step 1 of 2: GTP diphosphokinase (EC 2.7.6.5). Genes: relA (KLO01_26630, A0A512T318)
  GTP + ATP = guanosine 3'-diphosphate 5'-triphosphate + AMP [RHEA:22088]
